Organism: Mus musculus (translated from human by orthology)

Regulation collected from pathway and interaction resources:
Binding partners, no direction known: Aldob [Lit-BM-17, SPIKE; PMID 18000879]; Arl6 [DIP, HINT, IntAct; PMID 25402481, 20603001, 22139371]; Bbs2 [HINT, IntAct; PMID 17574030, 22500027, 33961781]; Bbs4 [HINT, IntAct; PMID 17574030, 22500027, 31951201, 33961781]; Bbs7 [HINT, IntAct; PMID 17574030, 22500027, 33961781]; Bbs9 [HINT, IntAct; PMID 17574030, 20080638, 22500027, 29039417, 31951201, 33961781]; Eef1a1 [Lit-BM-17, SPIKE; PMID 18000879]; Park7 [HINT, IntAct, Lit-BM-17; PMID 18000879, 32814053, 21097510]; Pcm1 [HINT, Lit-BM-17; PMID 17574030, 18000879]

Target: Bbs1
Identifier: Q3V3N7
Protein name: BBSome complex member BBS1